L-kynurenine degradation in Martinezella leucaenae

Class: Amino-acid degradation. Proteins placed by automatic annotation (unreviewed entries).

Sub-pathway: L-alanine and anthranilate from L-kynurenine
Step 1 of 1: kynureninase (EC 3.7.1.3). Genes: kynU (GGE60_001134, A0A7W7EKB2)
  3-hydroxy-L-kynurenine + H2O = 3-hydroxyanthranilate + L-alanine + H(+) [RHEA:25143]
  L-kynurenine + H2O = anthranilate + L-alanine + H(+) [RHEA:16813]
